L-leucine biosynthesis in Bremerella alba

Class: Amino-acid biosynthesis. Proteins placed by automatic annotation (unreviewed entries).

Sub-pathway: L-leucine from 3-methyl-2-oxobutanoate
Step 1 of 4: 2-isopropylmalate synthase (EC 2.3.3.13). Genes: leuA (HOV93_37920, A0A7V9A8Z5)
  3-methyl-2-oxobutanoate + acetyl-CoA + H2O = (2S)-2-isopropylmalate + CoA + H(+) [RHEA:21524]
Step 2 of 4: 3-isopropylmalate dehydratase (EC 4.2.1.33). Genes: leuC (HOV93_22080, A0A7V8V561), leuD1 (HOV93_22070, A0A7V8V569)
  (2R,3S)-3-isopropylmalate = (2S)-2-isopropylmalate [RHEA:32287]
Step 4 of 4: branched-chain-amino-acid transaminase (EC 2.6.1.42). Genes: ilvE (HOV93_44280, A0A7V9A998)
  L-leucine + 2-oxoglutarate = 4-methyl-2-oxopentanoate + L-glutamate [RHEA:18321]
  L-valine + 2-oxoglutarate = 3-methyl-2-oxobutanoate + L-glutamate [RHEA:24813]
  L-isoleucine + 2-oxoglutarate = (S)-3-methyl-2-oxopentanoate + L-glutamate [RHEA:24801]
